Wybutosine-tRNA(Phe) biosynthesis in Stachybotrys elegans

Class: tRNA modification. Proteins placed by automatic annotation (unreviewed entries).

Member: tRNA 4-demethylwyosine synthase (AdoMet-dependent) (EC 4.1.3.44). Genes: B0I35DRAFT_472858 (A0A8K0T4X0)
  N(1)-methylguanosine(37) in tRNA(Phe) + pyruvate + S-adenosyl-L-methionine = 4-demethylwyosine(37) in tRNA(Phe) + 5'-deoxyadenosine + L-methionine + CO2 + H2O [RHEA:36347]
Member: tRNA(Phe) (4-demethylwyosine(37)-C(7)) aminocarboxypropyltransferase (EC 2.5.1.114). Genes: B0I35DRAFT_351144 (A0A8K0SVK0)
  4-demethylwyosine(37) in tRNA(Phe) + S-adenosyl-L-methionine = 4-demethyl-7-[(3S)-3-amino-3-carboxypropyl]wyosine(37) in tRNA(Phe) + S-methyl-5'-thioadenosine + H(+) [RHEA:36355]
Member: tRNA(Phe) {7-[3-amino-3-(methoxycarbonyl)propyl]wyosine(37)-N}-methoxycarbonyltransferase (EC 2.3.1.231); tRNA(Phe) [7-(3-amino-3-carboxypropyl)wyosine(37)-O]-methyltransferase (EC 2.1.1.290). Genes: B0I35DRAFT_72042 (A0A8K0SQ75)
  7-[(3S)-(3-amino-3-methoxycarbonyl)propyl]wyosine(37) in tRNA(Phe) + S-adenosyl-L-methionine + CO2 = wybutosine(37) in tRNA(Phe) + S-adenosyl-L-homocysteine + 2 H(+) [RHEA:37119]
  7-[(3S)-3-amino-3-carboxypropyl]wyosine(37) in tRNA(Phe) + S-adenosyl-L-methionine = 7-[(3S)-(3-amino-3-methoxycarbonyl)propyl]wyosine(37) in tRNA(Phe) + S-adenosyl-L-homocysteine [RHEA:36903]
